1-deoxy-D-xylulose 5-phosphate biosynthesis in Gossypium klotzschianum

Class: Metabolic intermediate biosynthesis. Proteins placed by automatic annotation (unreviewed entries).

Sub-pathway: 1-deoxy-D-xylulose 5-phosphate from D-glyceraldehyde 3-phosphate and pyruvate
Step 1 of 1: 1-deoxy-D-xylulose-5-phosphate synthase (EC 2.2.1.7). Genes: Goklo_013214 (A0A7J8U3K9), Goklo_013213 (A0A7J8U3U7), Goklo_013215 (A0A7J8U3W3), Goklo_008228 (A0A7J8V004)
  D-glyceraldehyde 3-phosphate + pyruvate + H(+) = 1-deoxy-D-xylulose 5-phosphate + CO2 [RHEA:12605]

Not placed at a step:
Other members. Genes: Goklo_013213 (A0A7J8U3M8), Goklo_013837 (A0A7J8U5X9), Goklo_004719 (A0A7J8VPQ3)
